Propranolol (PW122489)

Organism: Homo sapiens
Category: Drug Action

Summary:
Propranolol is a a beta blocker. In the heart it acts as a receptor antagonist of beta-1-adrenergic receptor. Propranolol competes with neurotransmitters for receptors, which inhibits sympathetic stimulation of the heart. The reduction of neurotransmitters binding to beta receptor proteins in the heart inhibits adenylate cyclase type 1. Because adenylate cyclase type 1 typically activates cAMP synthesis, which in turn activates PKA production, which then activates SRC and nitric oxide synthase, its inhibition causes the inhibition cAMP, PKA, SRC and nitric oxide synthase. Following this chain of reactions, we see that the inhibition of nitric oxide synthase reduces nitric oxide production outside the cell which results in vasoconstriction. On a different end of this reaction chain, the inhibition of SRC in essence causes the activation of Caspase 3 and Caspase 9. This Caspase cascade leads to cell apoptosis. The net result of all these reactions is a decreased sympathetic effect on cardiac cells, causing the heart rate to slow and arterial blood pressure to lower. As a result, propranolol is used to treat hypertension, angina, migraine headaches, and hypertrophic subaortic stenosis.

Reactions among these elements:
1. Adenosine triphosphate => cAMP + Pyrophosphate; catalyst: Adenylate cyclase type 1 (ADCY1), Adenylate Cyclase  (ADCY10), Adenylyl cyclase complex (ADCY1, ADCY2, ADCY3, ADCY5, ADCY6, ADCY7, ADCY8, ADCY9, ADCY4)
2. Adenosine triphosphate => cAMP + 2 Phosphate; catalyst: Adenylate cyclase type 1 (ADCY1)

Proteins:
Proto-oncogene tyrosine-protein kinase Src (SRC, P12931); Caspase-3 (CASP3, P42574); cAMP-dependent protein kinase catalytic subunit alpha (PRKACA, P17612); Adenylate cyclase type 1 (ADCY1, Q08828); Nitric oxide synthase, endothelial (NOS3, P29474); Caspase-9 (CASP9, P55211); Hypoxia-inducible factor 1-alpha (HIF1A, Q16665); Vascular endothelial growth factor A (VEGFA, P15692); Fibroblast growth factor 2 (FGF2, P09038); 72 kDa type IV collagenase (MMP2, P08253); Endoglin (ENG, P17813); Erythropoietin (EPO, P01588); Transcription factor SOX-2 (SOX2, P48431); Beta-1 adrenergic receptor (ADRB1, P08588)

Compounds and other labels in the diagram:
Activation; Adenosine triphosphate; Angiogenesis; Apoptosis; Inhibition; Nitric oxide; Propranolol

References:
PMID 26394686, PMID 29767244, PMID 23596415